Organism: Secale cereale
Source: MapMan bin assignment (PLAZA 5.0)

Genes assigned to this bin (1):
- GWHGASIY022378

MapMan bin: Cell cycle organisation > cytokinesis > cell-plate formation > alpha-AURORA kinase activator (TPXL2/3)
Identifier: 13.4.2.2
Parent bin: Cell cycle organisation > cytokinesis > cell-plate formation
